Organism: Vibrio sagamiensis NBRC 104589. Proteins placed by automatic annotation (unreviewed entries).

Member: enoyl-CoA hydratase (EC 4.2.1.17); 3-hydroxyacyl-CoA dehydrogenase (EC 1.1.1.35); 3-hydroxybutyryl-CoA epimerase (EC 5.1.2.3). Genes: fadJ (VSA01S_04810, A0A511QAQ4)
  a (3S)-3-hydroxyacyl-CoA = a (2E)-enoyl-CoA + H2O [RHEA:16105]
  a (3S)-3-hydroxyacyl-CoA + NAD(+) = a 3-oxoacyl-CoA + NADH + H(+) [RHEA:22432]
  a 4-saturated-(3S)-3-hydroxyacyl-CoA = a (3E)-enoyl-CoA + H2O [RHEA:20724]
  (3S)-3-hydroxybutanoyl-CoA = (3R)-3-hydroxybutanoyl-CoA [RHEA:21760]
Member: enoyl-CoA hydratase (EC 4.2.1.17); 3-hydroxyacyl-CoA dehydrogenase (EC 1.1.1.35); 3-hydroxybutyryl-CoA epimerase (EC 5.1.2.3); Delta(3)-Delta(2)-enoyl-CoA isomerase (EC 5.3.3.8). Genes: fadB (VSA01S_24290, A0A511QGH6)
  a (3S)-3-hydroxyacyl-CoA = a (2E)-enoyl-CoA + H2O [RHEA:16105]
  a (3S)-3-hydroxyacyl-CoA + NAD(+) = a 3-oxoacyl-CoA + NADH + H(+) [RHEA:22432]
  a 4-saturated-(3S)-3-hydroxyacyl-CoA = a (3E)-enoyl-CoA + H2O [RHEA:20724]
  (3S)-3-hydroxybutanoyl-CoA = (3R)-3-hydroxybutanoyl-CoA [RHEA:21760]
  a (3E)-enoyl-CoA = a 4-saturated (2E)-enoyl-CoA [RHEA:45228]
  a (3Z)-enoyl-CoA = a 4-saturated (2E)-enoyl-CoA [RHEA:45900]
Member: long-chain-acyl-CoA dehydrogenase (EC 1.3.8.8); medium-chain acyl-CoA dehydrogenase (EC 1.3.8.7). Genes: fadE (VSA01S_02100, A0A511QA60), VSA01S_30500 (A0A511QI08)
  a long-chain 2,3-saturated fatty acyl-CoA + oxidized [electron-transfer flavoprotein] + H(+) = a long-chain (2E)-enoyl-CoA + reduced [electron-transfer flavoprotein] [RHEA:17721]
  a medium-chain 2,3-saturated fatty acyl-CoA + oxidized [electron-transfer flavoprotein] + H(+) = a medium-chain (2E)-enoyl-CoA + reduced [electron-transfer flavoprotein] [RHEA:14477]
Member: acetyl-CoA C-acyltransferase (EC 2.3.1.16). Genes: fadA (VSA01S_24280, A0A511QGN7)
  an acyl-CoA + acetyl-CoA = a 3-oxoacyl-CoA + CoA [RHEA:21564]

Pathway: fatty acid beta-oxidation (lipid metabolism) in Vibrio sagamiensis NBRC 104589.
